Cysteine and methionine metabolism in Pyrobaculum aerophilum (strain ATCC 51768 / IM2 / DSM 7523 / JCM 9630 / NBRC 100827)
Subsystem of Path2Models BMID000000141600, a genome-scale metabolic model of Pyrobaculum aerophilum (strain ATCC 51768 / IM2 / DSM 7523 / JCM 9630 / NBRC 100827). It holds 27 reactions and 17 genes.
The model assigns no subsystems; reactions are grouped by the KEGG pathway of their KEGG reaction, so a group may be only a fragment of its pathway. Arrows are two-way because the pipeline did not curate directions.

reaction | equation | compartment | EC | gene rule | PMID
ATP:L-aspartate 4-phosphotransferase | ATP + L-aspartate(1-) <=> 4-phosphonato-L-aspartic acid(2-) + ADP | intracellular | 2.7.2.4 | PAE_RS09650 [PAE2877] | -
L-Aspartate-4-semialdehyde:NADP+ oxidoreductase (phosphorylating) | H(+) + 4-phosphonato-L-aspartic acid(2-) + NADPH <=> L-aspartate 4-semialdehyde + NADP(+) + phosphate | intracellular | 1.2.1.11 | asd [PAE2876] | -
L-Homoserine:NAD+ oxidoreductase | H(+) + NADH(2-) + L-aspartate 4-semialdehyde <=> L-homoserine zwitterion + NAD(+) | intracellular | 1.1.1.3 | PAE_RS09615 [PAE2868] | -
L-homoserine:NADP+ oxidoreductase | H(+) + L-aspartate 4-semialdehyde + NADPH <=> L-homoserine zwitterion + NADP(+) | intracellular | 1.1.1.3 | PAE_RS09615 [PAE2868] | -
S-methyl-5'-thioadenosine:phosphate S-methyl-5-thio-alpha-D-ribosyl-transferase | adenine + S-methyl-5-thio-alpha-D-ribose 1-phosphate(2-) <=> 5'-S-methyl-5'-thioadenosine + phosphate | intracellular | 2.4.2.28 | PAE_RS04805 [PAE1476] or PAE_RS11410 [PAE3338] | -
S-adenosylmethioninamine:putrescine 3-aminopropyltransferase | H(+) + spermidine(3+) + 5'-S-methyl-5'-thioadenosine <=> putrescine + S-adenosylmethioninaminium | intracellular | 2.5.1.16 | speE [PAE1203] | -
S-adenosyl-L-methionine carboxy-lyase [(5-deoxy-5-adenosyl)(3-aminopropyl)methylsulfonium-forming] | H(+) + S-adenosyl-L-methionine <=> CO(2) + S-adenosylmethioninaminium | intracellular | 4.1.1.50 | speD [PAE1490] or speD [PAE1749] | -
S-adenosylmethioninamine:spermidine 3-aminopropyltransferase | H(+) + 5'-S-methyl-5'-thioadenosine + spermine(4+) <=> spermidine(3+) + S-adenosylmethioninaminium | intracellular | 2.5.1.16, 2.5.1.22 | speE [PAE1203] | -
S-Adenosyl-L-homocysteine hydrolase | S-adenosyl-L-homocysteine + H2O <=> homocysteine zwitterion + adenosine | intracellular | 3.3.1.1 | ahcY [PAE3140] | -
5-Methyltetrahydropteroyltri-L-glutamate:L-homocysteine S-methyltransferase | homocysteine zwitterion + 5-methyltetrahydropteroyltri-L-glutamate(4-) <=> tetrahydropteroyltri-L-glutamate(4-) + L-methionine zwitterion | intracellular | 2.1.1.14 | PAE_RS12520 [PAE3655] | -
ATP:L-methionine S-adenosyltransferase | H2O + ATP + L-methionine zwitterion <=> diphosphate(3-) + S-adenosyl-L-methionine + phosphate | intracellular | 2.5.1.6 | PAE_RS02080 [PAE0677] | -
S-Adenosyl-L-methionine:DNA (cytosine-5-)-methyltransferase | H(+) + a DNA 5-methylcytosine + S-adenosyl-L-homocysteine <=> DNA-Cytosines + S-adenosyl-L-methionine | intracellular | 2.1.1.37 | PAE_RS05415 [PAE1659] or PAE_RS10895 [PAE3201] | -
S-Adenosyl-L-methionine:L-homocysteine S-methyltransferase | H(+) + S-adenosyl-L-homocysteine + L-methionine zwitterion <=> homocysteine zwitterion + S-adenosyl-L-methionine | intracellular | 2.1.1.-, 2.1.1.10 | PAE_RS12520 [PAE3655] | -
O4-succinyl-L-homoserine:hydrogen sulfide S-(3-amino-3-carboxypropyl)transferase | O-succinyl-L-homoserinate(1-) + hydrogen sulfide <=> homocysteine zwitterion + succinate(2-) | intracellular | 2.5.1.-, 2.5.1.48, 4.2.99.9 | PAE_RS08085 [PAE2420] | -
O-acetyl-L-homoserine acetate-lyase (L-homocysteine forming) | H(+) + thioredoxin + trioxidosulfanidosulfate(1-) + O-acetyl-L-homoserine zwitterion <=> homocysteine zwitterion + thioredoxin disulfide + acetate + HSO(3)(-) | intracellular | 2.5.1.49 | PAE_RS08085 [PAE2420] | -
O3-acetyl-L-serine:hydrogen-sulfide 2-amino-2-carboxyethyltransferase | acetate + L-cysteine zwitterion <=> O-acetyl-L-serine zwitterion + hydrogen sulfide | intracellular | 2.5.1.47, 2.5.1.49, 2.5.1.65, 4.2.99.8 | PAE_RS03455 [PAE1051] | -
O-acetyl-L-homoserine:hydrogen sulfide S-(3-amino-3-carboxypropyl)transferase | O-acetyl-L-homoserine zwitterion + hydrogen sulfide <=> homocysteine zwitterion + acetate | intracellular | 2.5.1.49, 4.2.99.10, 4.2.99.8 | PAE_RS08085 [PAE2420] | -
O-Acetyl-L-homoserine succinate-lyase (adding cysteine) | H(+) + acetate + L-cystathionine dizwitterion <=> L-cysteine zwitterion + O-acetyl-L-homoserine zwitterion | intracellular | 2.5.1.48, 2.5.1.49, 4.2.99.9 | PAE_RS08085 [PAE2420] | -
L-cysteine:2-oxoglutarate aminotransferase | 2-oxoglutarate + L-cysteine zwitterion <=> 3-mercaptopyruvate + glutamate(1-) | intracellular | 2.6.1.1 | PAE_RS06410 [PAE1964] or PAE_RS07470 [PAE2251] | -
3-Mercaptopyruvate:cyanide sulfurtransferase | pyruvate + trioxidosulfanidosulfate(1-) <=> 3-mercaptopyruvate + HSO(3)(-) | intracellular | 2.8.1.2 | PAE_RS09145 [PAE2733] | -
L-Cysteine:2-oxoglutarate aminotransferase | 2-oxoglutarate + L-cysteine zwitterion <=> 3-mercaptopyruvate + L-glutamate | intracellular | 2.6.1.1, 2.6.1.3 | PAE_RS06410 [PAE1964] or PAE_RS07470 [PAE2251] | -
L-cysteate:2-oxoglutarate aminotransferase | 2-oxoglutarate + L-cysteate(1-) <=> 3-sulfonatopyruvate(2-) + L-glutamate | intracellular | 2.6.1.1 | PAE_RS06410 [PAE1964] or PAE_RS07470 [PAE2251] | -
3-sulfino-L-alanine:2-oxoglutarate aminotransferase | 2-oxoglutarate + 3-sulfino-L-alanine <=> 3-sulfinyl-pyruvate + L-glutamate | intracellular | 2.6.1.-, 2.6.1.1 | PAE_RS06410 [PAE1964] or PAE_RS07470 [PAE2251] | -
O-Succinyl-L-homoserine succinate-lyase (adding cysteine) | H(+) + succinate(2-) + L-cystathionine dizwitterion <=> L-cysteine zwitterion + O-succinyl-L-homoserinate(1-) | intracellular | 2.5.1.48, 4.2.99.9 | PAE_RS08085 [PAE2420] | -
O-Succinyl-L-homoserine succinate-lyase (deaminating; 2-oxobutanoate-forming) | H(+) + H2O + O-succinyl-L-homoserinate(1-) <=> 2 H(+) + NH4(+) + 2-oxobutanoate + succinate(2-) | intracellular | 2.5.1.48, 4.2.99.9 | PAE_RS08085 [PAE2420] | -
5-Methyltetrahydrofolate:L-homocysteine S-methyltransferase | L-methionine zwitterion + (6S)-5,6,7,8-tetrahydrofolate <=> homocysteine zwitterion + 5-methyltetrahydrofolate(2-) | intracellular | 2.1.1.13, 2.1.1.14 | PAE_RS12520 [PAE3655] | -
Trimethylaminoacetate:L-homosysteine S-methyltransferase | homocysteine zwitterion + betaine <=> N,N-dimethylglycine zwitterion + L-methionine zwitterion | intracellular | 2.1.1.5 | PAE_RS12520 [PAE3655] | -

Genes: PAE_RS09650, asd, PAE_RS09615, PAE_RS04805, PAE_RS11410, speE, speD, PAE_RS12520, PAE_RS02080, ahcY, PAE_RS05415, PAE_RS10895, PAE_RS08085, PAE_RS03455, PAE_RS06410, PAE_RS07470, PAE_RS09145